RNA biosynthesis > RNA polymerase II-dependent transcription > transcription elongation > SPT4-SPT5 transcription elongation complex > component SPT5
Schrenkiella parvula, MapMan bin assignment (PLAZA 5.0)

Identifier: 15.3.5.3.2
Parent bin: RNA biosynthesis > RNA polymerase II-dependent transcription > transcription elongation > SPT4-SPT5 transcription elongation complex

Genes assigned to this bin (1):
- Sp6g09600
